L-methionine biosynthesis via de novo pathway in Halorubrum vacuolatum

Class: Amino-acid biosynthesis. Proteins placed by automatic annotation (unreviewed entries).

Sub-pathway: L-homoserine from L-aspartate
Step 1 of 3: aspartate kinase (EC 2.7.2.4). Genes: SAMN06264855_11812 (A0A238XID6)
  L-aspartate + ATP = 4-phospho-L-aspartate + ADP [RHEA:23776]

Sub-pathway: O-acetyl-L-homoserine from L-homoserine
Step 1 of 1: homoserine O-acetyltransferase (EC 2.3.1.31). Genes: metXA (SAMN06264855_10797, A0A238WFF9)
  L-homoserine + acetyl-CoA = O-acetyl-L-homoserine + CoA [RHEA:13701]

Not placed at a step:
Other members. Genes: SAMN06264855_1067 (A0A238W7W0)
